One subsystem of EMBL GEMs Litoreibacter janthinus DSM 26921, a genome-scale metabolic model of Litoreibacter janthinus DSM 26921: 3 reactions and 3 genes.
The model file names no subsystems; reactions are grouped by the subsystem or pathway that their identifiers have in BiGG, VMH, KEGG or MetaCyc, so a group may be only a fragment of its pathway.

1. HSDx, EC 1.1.1.3
   L-Homoserine + NAD+ ⇌ L-Aspartate 4-semialdehyde + H+ + NADH  (cytosol)
   Genes: WP_090214529.1

2. L-allo-Threonine Aldolase, EC 4.1.2.5
   L-Allo-threonine → Acetaldehyde + Glycine  (cytosol)
   Genes: WP_090214545.1 or WP_090219365.1

3. Threonine aldolase, EC 4.1.2.5
   L-Threonine → Acetaldehyde + Glycine  (cytosol)
   Genes: WP_090214545.1 or WP_090219365.1

Subsystem: Glycine, serine, alanine, and threonine metabolism